# DNA damage response > DNA repair polymerase activities > DNA polymerase zeta heterodimer > catalytic subunit REV3

Organism: Amborella trichopoda
Source: MapMan bin assignment (PLAZA 5.0)

Genes assigned to this bin (1):
- ATR0706G256

Identifier: 14.2.6.1
Parent bin: DNA damage response > DNA repair polymerase activities > DNA polymerase zeta heterodimer
